A KEGG organism pathway
Organism: Methylomonas paludis (Prokaryotes > Bacteria > other Gammaproteobacteria > Methylomonas)
Derived from the reference map by orthology, which does not show that the pathway is active here.

Reactions
L-Leucine <=> 4-Methyl-2-oxopentanoate. L-Leucine + 2-Oxoglutarate <=> 4-Methyl-2-oxopentanoate + L-Glutamate (R01090, EC 2.6.1.42). Catalysed by branched-chain amino acid aminotransferase: KEF85_01800.
Enzyme N6-(dihydrolipoyl)lysine => Enzyme N6-(lipoyl)lysine. Enzyme N6-(dihydrolipoyl)lysine + NAD+ <=> Enzyme N6-(lipoyl)lysine + NADH + H+ (R07618, EC 1.8.1.4). Catalysed by dihydrolipoyl dehydrogenase: lpdA (KEF85_15350).
(S)-3-Hydroxyisobutyrate <=> (S)-Methylmalonate semialdehyde. (S)-3-Hydroxyisobutyrate + NAD+ <=> (S)-Methylmalonate semialdehyde + NADH + H+ (R05066, EC 1.1.1.31). Catalysed by 3-hydroxyisobutyrate dehydrogenase: KEF85_00945.
L-Valine <=> 3-Methyl-2-oxobutanoic acid. L-Valine + 2-Oxoglutarate <=> 3-Methyl-2-oxobutanoic acid + L-Glutamate (R01214, EC 2.6.1.42). Catalysed by branched-chain amino acid aminotransferase: KEF85_01800.
L-Isoleucine <=> (S)-3-Methyl-2-oxopentanoic acid. L-Isoleucine + 2-Oxoglutarate <=> (S)-3-Methyl-2-oxopentanoic acid + L-Glutamate (R02199, EC 2.6.1.42). Catalysed by branched-chain amino acid aminotransferase: KEF85_01800.

This pathway is Valine, leucine and isoleucine degradation - Methylomonas paludis.
KEGG pathway mpad00280
Class: Metabolism > Amino acid metabolism
